# Ribosome - Candidatus Steffania adelgidicola
KEGG pathway sade03010
Organism: Candidatus Steffania adelgidicola (Prokaryotes > Bacteria > other Gammaproteobacteria > Steffania)
The steps and any description are KEGG's general ones. This genome's genes are matched to them by orthology.
Only part of this genome's gene assignments is listed here.
Class: Genetic Information Processing > Translation

[Genes]
GFK82_00674: 16S ribosomal RNA [K01977]
rplA (GFK82_00730): large subunit ribosomal protein L1 [K02863]
rplJ (GFK82_00731): large subunit ribosomal protein L10 [K02864]
rplK (GFK82_00729): large subunit ribosomal protein L11 [K02867]
rplM (GFK82_00745): large subunit ribosomal protein L13 [K02871]
rplN (GFK82_00304): large subunit ribosomal protein L14 [K02874]
rplO (GFK82_00313): large subunit ribosomal protein L15 [K02876]
rplP (GFK82_00301): large subunit ribosomal protein L16 [K02878]
rplQ (GFK82_00320): large subunit ribosomal protein L17 [K02879]
rplR (GFK82_00310): large subunit ribosomal protein L18 [K02881]
rplS (GFK82_00175): large subunit ribosomal protein L19 [K02884]
rplB (GFK82_00297): large subunit ribosomal protein L2 [K02886]
rplT (GFK82_00102): large subunit ribosomal protein L20 [K02887]
rplU (GFK82_00818): large subunit ribosomal protein L21 [K02888]
rplV (GFK82_00299): large subunit ribosomal protein L22 [K02890]
rplW (GFK82_00296): large subunit ribosomal protein L23 [K02892]
rplX (GFK82_00305): large subunit ribosomal protein L24 [K02895]
rplY (GFK82_00264): large subunit ribosomal protein L25 [K02897]
rpmA (GFK82_00817): large subunit ribosomal protein L27 [K02899]
rpmB (GFK82_00514): large subunit ribosomal protein L28 [K02902]
rpmC (GFK82_00302): large subunit ribosomal protein L29 [K02904]
rplC (GFK82_00294): large subunit ribosomal protein L3 [K02906]
rpmD (GFK82_00312): large subunit ribosomal protein L30 [K02907]
rpmE (GFK82_00642): large subunit ribosomal protein L31 [K02909]
rpmF (GFK82_00544): large subunit ribosomal protein L32 [K02911]
rpmG (GFK82_00515): large subunit ribosomal protein L33 [K02913]
rpmH (GFK82_00223): large subunit ribosomal protein L34 [K02914]
rpmI (GFK82_00103): large subunit ribosomal protein L35 [K02916]
rpmJ (GFK82_00315): large subunit ribosomal protein L36 [K02919]
rplD (GFK82_00295): large subunit ribosomal protein L4 [K02926]
rplE (GFK82_00306): large subunit ribosomal protein L5 [K02931]
rplF (GFK82_00309): large subunit ribosomal protein L6 [K02933]
rplL (GFK82_00732): large subunit ribosomal protein L7/L12 [K02935]
rplI (GFK82_00270): large subunit ribosomal protein L9 [K02939]
rpsA (GFK82_00523): small subunit ribosomal protein S1 [K02945]
rpsJ (GFK82_00293): small subunit ribosomal protein S10 [K02946]
rpsK (GFK82_00317): small subunit ribosomal protein S11 [K02948]
rpsL (GFK82_00397): small subunit ribosomal protein S12 [K02950]
rpsM (GFK82_00316): small subunit ribosomal protein S13 [K02952]
rpsN (GFK82_00307): small subunit ribosomal protein S14 [K02954]
rpsO (GFK82_00341): small subunit ribosomal protein S15 [K02956]
rpsP (GFK82_00172): small subunit ribosomal protein S16 [K02959]
rpsQ (GFK82_00303): small subunit ribosomal protein S17 [K02961]
rpsR (GFK82_00271): small subunit ribosomal protein S18 [K02963]
rpsS (GFK82_00298): small subunit ribosomal protein S19 [K02965]
rpsB (GFK82_00436): small subunit ribosomal protein S2 [K02967]
rpsT (GFK82_00590): small subunit ribosomal protein S20 [K02968]
rpsU (GFK82_00578): small subunit ribosomal protein S21 [K02970]
rpsC (GFK82_00300): small subunit ribosomal protein S3 [K02982]
rpsD (GFK82_00318): small subunit ribosomal protein S4 [K02986]
rpsE (GFK82_00311): small subunit ribosomal protein S5 [K02988]
rpsF (GFK82_00272): small subunit ribosomal protein S6 [K02990]
rpsG (GFK82_00398): small subunit ribosomal protein S7 [K02992]
rpsH (GFK82_00308): small subunit ribosomal protein S8 [K02994]
rpsI (GFK82_00744): small subunit ribosomal protein S9 [K02996]
